# Amino acid metabolism > degradation > lysine > piperideine-6-carboxylate dehydrogenase

Organism: Spirodela polyrhiza
Source: MapMan bin assignment (PLAZA 5.0)

Genes assigned to this bin (1):
- Spipo0G0030300

Identifier: 4.2.4.2
Parent bin: Amino acid metabolism > degradation > lysine
